MapMan bin: Enzyme classification > EC_3 hydrolases > EC_3.5 hydrolase acting on carbon-nitrogen bond, other than peptide bond
Species: Vaccinium macrocarpon
Database: MapMan bin assignment (PLAZA 5.0)
Identifier: 50.3.5
Parent bin: Enzyme classification > EC_3 hydrolases

Genes assigned to this bin (3):
- vmacro00820
- vmacro02344
- vmacro12988
